# Butanoate metabolism - Thiomicrorhabdus immobilis
KEGG pathway tib00650
Organism: Thiomicrorhabdus immobilis (Prokaryotes > Bacteria > other Gammaproteobacteria > Thiomicrorhabdus)
Projected from a reference pathway through KEGG orthologs, so not all of it need apply to this organism.
Class: Metabolism > Carbohydrate metabolism

## Reactions
Acetoacetyl-CoA + Acetyl-CoA => (S)-3-Hydroxy-3-methylglutaryl-CoA. (S)-3-Hydroxy-3-methylglutaryl-CoA + CoA <=> Acetyl-CoA + H2O + Acetoacetyl-CoA (R01978, EC 2.3.3.10). Catalysed by hydroxymethylglutaryl-CoA synthase: THMIRHAM_16930.
Succinate semialdehyde => Succinate. Succinate semialdehyde + NAD+ + H2O <=> Succinate + NADH + H+ (R00713, EC 1.2.1.16). Catalysed by succinate-semialdehyde dehydrogenase / glutarate-semialdehyde dehydrogenase: THMIRHAM_19460.
Succinate semialdehyde => Succinate. Succinate semialdehyde + NADP+ + H2O <=> Succinate + NADPH + H+ (R00714, EC 1.2.1.16, 1.2.1.79). Catalysed by succinate-semialdehyde dehydrogenase / glutarate-semialdehyde dehydrogenase: THMIRHAM_19460.
Succinate <=> Fumarate. Quinone + Succinate <=> Hydroquinone + Fumarate (R02164, EC 1.3.5.1). Catalysed by succinate dehydrogenase flavoprotein subunit: sdhA (THMIRHAM_10550); succinate dehydrogenase iron-sulfur subunit: sdhB (THMIRHAM_10540).
Pyruvate => (S)-2-Acetolactate. (S)-2-Acetolactate + CO2 <=> 2 Pyruvate (R00226, EC 2.2.1.6). Catalysed by acetolactate synthase I/II/III large subunit: ilvB_1 (THMIRHAM_00270), THMIRHAM_15850, ilvB_2 (THMIRHAM_17970); acetolactate synthase I/III small subunit: ilvH (THMIRHAM_15840).
